One subsystem of AGORA2 Novosphingobium aricivorans DSM 12444, a genome-scale metabolic model of Novosphingobium aricivorans DSM 12444, version 2.01: 8 reactions and 11 genes.
Reactions are grouped by the subsystem they have in other AGORA2 strains.

1. 2-Oxo-2,5-dihydrofuran-5-acetate delta3-delat2-isomerase, EC 5.3.3.4
   Muconolactone ⇌ 5-Oxo-4,5-dihydrofuran-2-acetate  (cytoplasm)
   Genes: SARO_RS20020

2. 3-oxoadipate enol-lactone hydrolase, EC 3.1.1.24
   5-Oxo-4,5-dihydrofuran-2-acetate + Water → 3-Oxoadipate + proton  (cytoplasm)
   Genes: SARO_RS20005

3. 4-oxalocrotonate tautomerase, EC 5.3.2.6
   2-Hydroxymuconate ⇌ 4-Oxalocrotonate  (cytoplasm)
   Genes: SARO_RS17055

4. benzoate 1,2-dioxygenase, EC 1.14.12.10
   benzoate + proton + Nicotinamide adenine dinucleotide - reduced + O2 → cis-1,2-dihydroxycyclohexa-3,5-diene-1-carboxylate + Nicotinamide adenine dinucleotide  (cytoplasm)
   Genes: SARO_RS08425 or SARO_RS02685 or SARO_RS17120 or SARO_RS08420

5. 1,2-dihydrodihydroxybenzoate dehydrogenase, EC 1.3.1.25
   cis-1,2-dihydroxycyclohexa-3,5-diene-1-carboxylate + Nicotinamide adenine dinucleotide → Catechol + Carbon dioxide + proton + Nicotinamide adenine dinucleotide - reduced  (cytoplasm)
   Genes: SARO_RS16990 or SARO_RS02690

6. catechol 1,2-dioxygenase, EC 1.13.11.1
   Catechol + O2 → cis,cis-Muconate + proton  (cytoplasm)
   Genes: SARO_RS20025

7. muconate cycloisomerase, EC 5.5.1.1
   cis,cis-Muconate + proton ⇌ mucolactone  (cytoplasm)
   Genes: SARO_RS20015

8. Benzoate 1,2-dioxygenase, NADP, EC 1.14.12.10
   benzoate + proton + Nicotinamide adenine dinucleotide phosphate - reduced + O2 → cis-1,2-dihydroxycyclohexa-3,5-diene-1-carboxylate + Nicotinamide adenine dinucleotide phosphate  (cytoplasm)
   Genes: SARO_RS08425 or SARO_RS17120 or SARO_RS02685 or SARO_RS08420

Genes: SARO_RS20020, SARO_RS17055, SARO_RS08425, SARO_RS02685, SARO_RS17120, SARO_RS08420, SARO_RS16990, SARO_RS02690, SARO_RS20025, SARO_RS20015, SARO_RS20005

Subsystem: Benzoate degradation